Organism: Aristaeella lactis WTE2008, genome GCF_018118585.1 (Clostridia); 2 of 9 orthologous groups of one pathway present.

- NIF3, GTP cyclohydrolase II (COG0327; EC 3.5.4.16): JYE50_RS02860 (WP_084094276.1, 256 aa)
  GTP + H2O = 7,8-dihydroneopterin 3'-triphosphate + formate + H(+)
- FolC, Folylpolyglutamate synthase/Dihydrofolate synthase (COG0285; EC 6.3.2.12;EC 6.3.2.17): JYE50_RS02805 (WP_084094262.1, 429 aa)
  7,8-dihydropteroate + L-glutamate + ATP = 7,8-dihydrofolate + ADP + phosphate + H(+); (6S)-5,6,7,8-tetrahydrofolyl-(gamma-L-Glu)(n) + L-glutamate + ATP = (6S)-5,6,7,8-tetrahydrofolyl-(gamma-L-Glu)(n+1) + ADP + phosphate + H(+)
Not found in this genome: FolE (COG0302), FolE2 (COG1469), PhoA (COG1785), FolB (COG1539), FolK (COG0801), FolP (COG0294), FolA (COG0262)

Pathway or system: Folate biosynthesis.
